Heme O biosynthesis in Mucilaginibacter hurinus

Class: Porphyrin-containing compound metabolism. Proteins placed by automatic annotation (unreviewed entries).

Sub-pathway: heme O from protoheme
Step 1 of 1: heme o synthase (EC 2.5.1.141). Genes: cyoE (DJ568_10080, A0A367GQ68)
  heme b + (2E,6E)-farnesyl diphosphate + H2O = Fe(II)-heme o + diphosphate [RHEA:28070]
